# Enzyme classification > EC_1 oxidoreductases > EC_1.17 oxidoreductase acting on CH or CH2 group

Organism: Zoysia japonica ssp. nagirizaki
Source: MapMan bin assignment (PLAZA 5.0)

Genes assigned to this bin (1):
- Zjn_sc00085.1.g00350.1.sm.mkhc

Identifier: 50.1.16
Parent bin: Enzyme classification > EC_1 oxidoreductases
